Organism: Halanaerobium hydrogeniformans. Proteins placed by automatic annotation (unreviewed entries).

Sub-pathway: L-valine from pyruvate
Step 1 of 4: acetolactate synthase (EC 2.2.1.6). Genes: Halsa_1425 (E4RLD8), Halsa_1426 (E4RLD9), Halsa_1147 (E4RMP8)
  2 pyruvate + H(+) = (2S)-2-acetolactate + CO2 [RHEA:25249]
Step 2 of 4: ketol-acid reductoisomerase (NADP(+)) (EC 1.1.1.86); ketol-acid reductoisomerase [NAD(P)(+)] (EC 1.1.1.383). Genes: ilvC (Halsa_1424, E4RLD7)
  (2R)-2,3-dihydroxy-3-methylbutanoate + NADP(+) = (2S)-2-acetolactate + NADPH + H(+) [RHEA:22068]
  (2R,3R)-2,3-dihydroxy-3-methylpentanoate + NADP(+) = (S)-2-ethyl-2-hydroxy-3-oxobutanoate + NADPH + H(+) [RHEA:13493]
Step 3 of 4: dihydroxy-acid dehydratase (EC 4.2.1.9). Genes: ilvD (Halsa_1427, E4RLE0)
  (2R)-2,3-dihydroxy-3-methylbutanoate = 3-methyl-2-oxobutanoate + H2O [RHEA:24809]
  (2R,3R)-2,3-dihydroxy-3-methylpentanoate = (S)-3-methyl-2-oxopentanoate + H2O [RHEA:27694]
Step 4 of 4: branched-chain-amino-acid transaminase (EC 2.6.1.42). Genes: Halsa_0264 (E4RNR5)
  L-leucine + 2-oxoglutarate = 4-methyl-2-oxopentanoate + L-glutamate [RHEA:18321]
  L-valine + 2-oxoglutarate = 3-methyl-2-oxobutanoate + L-glutamate [RHEA:24813]
  L-isoleucine + 2-oxoglutarate = (S)-3-methyl-2-oxopentanoate + L-glutamate [RHEA:24801]
Step 4 of 4: branched-chain-amino-acid transaminase (EC 2.6.1.42). Genes: ilvE (Halsa_1428, E4RLE1)
  L-valine + 2-oxoglutarate = 3-methyl-2-oxobutanoate + L-glutamate [RHEA:24813]
  L-leucine + 2-oxoglutarate = 4-methyl-2-oxopentanoate + L-glutamate [RHEA:18321]
  L-isoleucine + 2-oxoglutarate = (S)-3-methyl-2-oxopentanoate + L-glutamate [RHEA:24801]

Pathway: L-valine biosynthesis (amino-acid biosynthesis) in Halanaerobium hydrogeniformans.
